Organism: Asparagus officinalis
Source: MapMan bin assignment (PLAZA 5.0)

Genes assigned to this bin (1):
- evm.TU.AsparagusV1_05.190.V1.1

MapMan bin: Protein homeostasis > proteolysis > serine-type peptidase activities > S9-class plastidial glutamyl peptidase (CGEP)
Identifier: 19.4.2.10
Parent bin: Protein homeostasis > proteolysis > serine-type peptidase activities
